A KEGG organism pathway
Organism: Symphalangus syndactylus (siamang) (Eukaryotes > Animals > Mammals > Primates)
Projected from a reference pathway through KEGG orthologs, so not all of it need apply to this organism.

Reactions:
L-Cysteine => 3-Sulfino-L-alanine. L-Cysteine + Oxygen <=> 3-Sulfino-L-alanine (R00893, EC 1.13.11.20). Catalysed by cysteine dioxygenase: CDO1 (129493036).
L-Cysteate => Taurine. L-Cysteate <=> Taurine + CO2 (R01682, EC 4.1.1.15, 4.1.1.29). Catalysed by glutamate decarboxylase: GAD2 (129480745), GAD1 (129488033); sulfinoalanine decarboxylase / aspartate 1-decarboxylase: CSAD (129465391), GADL1 (129485790).
Taurine => 5-L-Glutamyl-taurine. (5-L-Glutamyl)-peptide + Taurine <=> Peptide + 5-L-Glutamyl-taurine (R01687, EC 2.3.2.2). Catalysed by gamma-glutamyltranspeptidase / glutathione hydrolase: GGT6 (129470269), GGT7 (129474536); gamma-glutamyltranspeptidase / glutathione hydrolase / leukotriene-C4 hydrolase: 129467506, GGT1 (129467673), 129468143, GGT5 (129468222).
Taurine => Taurocholate. Choloyl-CoA + Taurine <=> CoA + Taurocholate (R03720, EC 2.3.1.65). Catalysed by bile acid-CoA:amino acid N-acyltransferase: BAAT (129479097).
3-Sulfino-L-alanine => Hypotaurine. 3-Sulfino-L-alanine <=> Hypotaurine + CO2 (R02466, EC 4.1.1.15, 4.1.1.29). Catalysed by glutamate decarboxylase: GAD2, GAD1; sulfinoalanine decarboxylase / aspartate 1-decarboxylase: CSAD, GADL1.
Hypotaurine => Taurine. Hypotaurine + NADPH + H+ + Oxygen <=> Taurine + NADP+ + H2O (R12959, EC 1.8.1.-). Catalysed by dimethylaniline monooxygenase (N-oxide forming) / hypotaurine monooxygenase: FMO4 (134734016), FMO5 (134734201), FMO2 (134734513), 134734516, FMO1 (134734533), FMO3 (134734788).
Cysteamine => Hypotaurine. Cysteamine + Oxygen <=> Hypotaurine (R02467, EC 1.13.11.19). Catalysed by cysteamine dioxygenase: ADO (129480541).

The pathway described above: Taurine and hypotaurine metabolism - Symphalangus syndactylus (siamang)
KEGG pathway ssyn00430
Class: Metabolism > Metabolism of other amino acids
